ERGIC1: predicted functional interactions
Reactome functional interaction network. Organism: Homo sapiens.

ERGIC1 has a predicted functional interaction (classifier score) with COPB2 (0.88), ERGIC2 (0.88), HYOU1 (0.88), SEC22B (0.89), TRAPPC2L (0.90), VAPB (0.89).